Protein lipoylation via exogenous pathway in Filobacillus milosensis

Class: Protein modification. Proteins placed by automatic annotation (unreviewed entries).

Sub-pathway: protein N(6)-(lipoyl)lysine from lipoate
Step 1 of 2: lipoate--protein ligase (EC 6.3.1.20). Genes: E3U55_07150 (A0A4Y8ILA8)
  L-lysyl-[lipoyl-carrier protein] + (R)-lipoate + ATP = N(6)-[(R)-lipoyl]-L-lysyl-[lipoyl-carrier protein] + AMP + diphosphate + H(+) [RHEA:49288]
